# RNA processing > RNA modification > tRNA methylation > tRNA adenosine-methyltransferase (TRM13)

Organism: Elaeis guineensis
Source: MapMan bin assignment (PLAZA 5.0)

Genes assigned to this bin (1):
- p5.00_sc00025_p0184

Identifier: 16.5.7.12
Parent bin: RNA processing > RNA modification > tRNA methylation
